L-methionine biosynthesis via salvage pathway in Laccaria amethystina LaAM-08-1

Class: Amino-acid biosynthesis. Proteins placed by automatic annotation (unreviewed entries).

Sub-pathway: S-methyl-5-thio-alpha-D-ribose 1-phosphate from S-methyl-5'-thioadenosine (phosphorylase route)
Step 1 of 1: S-methyl-5'-thioadenosine phosphorylase (EC 2.4.2.28). Genes: K443DRAFT_675198 (A0A0C9X017)
  S-methyl-5'-thioadenosine + phosphate = 5-(methylsulfanyl)-alpha-D-ribose 1-phosphate + adenine [RHEA:11852]

Sub-pathway: L-methionine from S-methyl-5-thio-alpha-D-ribose 1-phosphate
Step 1 of 6: S-methyl-5-thioribose-1-phosphate isomerase (EC 5.3.1.23). Genes: MRI1 (K443DRAFT_82055, A0A0C9Y7A5)
  5-(methylsulfanyl)-alpha-D-ribose 1-phosphate = 5-(methylsulfanyl)-D-ribulose 1-phosphate [RHEA:19989]
Step 2 of 6: methylthioribulose 1-phosphate dehydratase (EC 4.2.1.109). Genes: MDE1 (K443DRAFT_681988, A0A0C9WW63)
  5-(methylsulfanyl)-D-ribulose 1-phosphate = 5-methylsulfanyl-2,3-dioxopentyl phosphate + H2O [RHEA:15549]
Step 5 of 6: acireductone dioxygenase (Ni(2+)-requiring) (EC 1.13.11.53); acireductone dioxygenase (Fe(2+)-requiring) (EC 1.13.11.54). Genes: ADI1 (K443DRAFT_684137, A0A0C9WJ25)
  1,2-dihydroxy-5-(methylsulfanyl)pent-1-en-3-one + O2 = 3-(methylsulfanyl)propanoate + CO + formate + 2 H(+) [RHEA:14161]
  1,2-dihydroxy-5-(methylsulfanyl)pent-1-en-3-one + O2 = 4-methylsulfanyl-2-oxobutanoate + formate + 2 H(+) [RHEA:24504]
